Tetrahydrofolate interconversion in Streptomyces violaceoruber

Class: One-carbon metabolism. Proteins placed by automatic annotation (unreviewed entries).

Member: glycine hydroxymethyltransferase (EC 2.1.2.1). Genes: glyA (B1H20_25030, A0A1V0UGC2), glyA (B1H20_25185, A0A1V0UGQ2), glyA (B1H20_25820, A0A1V0UGZ1)
  (6R)-5,10-methylene-5,6,7,8-tetrahydrofolate + glycine + H2O = (6S)-5,6,7,8-tetrahydrofolate + L-serine [RHEA:15481]
Member: methylenetetrahydrofolate reductase (NADH) (EC 1.5.1.54); methylenetetrahydrofolate reductase [NAD(P)H] (EC 1.5.1.20). Genes: B1H20_07425 (A0A1V0U7M4)
  (6S)-5-methyl-5,6,7,8-tetrahydrofolate + NAD(+) = (6R)-5,10-methylene-5,6,7,8-tetrahydrofolate + NADH + H(+) [RHEA:19821]
Member: methylenetetrahydrofolate dehydrogenase (NADP(+)) (EC 1.5.1.5); methenyltetrahydrofolate cyclohydrolase (EC 3.5.4.9). Genes: folD (B1H20_22365, A0A1V0UF99)
  (6R)-5,10-methylene-5,6,7,8-tetrahydrofolate + NADP(+) = (6R)-5,10-methenyltetrahydrofolate + NADPH [RHEA:22812]
  (6R)-5,10-methenyltetrahydrofolate + H2O = (6R)-10-formyltetrahydrofolate + H(+) [RHEA:23700]
